Organism: Citrus sinensis
Source: PlantRegMap
Method: promoter scan with the factor's binding motif, no further support

Genes with the motif in their promoter (342):
orange1.1g035757m.g, orange1.1g019453m.g, orange1.1g002043m.g, orange1.1g018507m.g, orange1.1g034801m.g, orange1.1g017316m.g, orange1.1g000645m.g, orange1.1g005131m.g, orange1.1g038654m.g, orange1.1g030229m.g, orange1.1g026416m.g, orange1.1g013255m.g, orange1.1g028487m.g, orange1.1g047969m.g, orange1.1g009383m.g, orange1.1g033398m.g, orange1.1g038315m.g, orange1.1g025283m.g, orange1.1g041992m.g, orange1.1g035695m.g, orange1.1g030140m.g, orange1.1g005652m.g, orange1.1g025439m.g, orange1.1g032196m.g, orange1.1g004025m.g,
orange1.1g041395m.g, orange1.1g021471m.g, orange1.1g021962m.g, orange1.1g036979m.g, orange1.1g009994m.g, orange1.1g041298m.g, orange1.1g026036m.g, orange1.1g022657m.g, orange1.1g042351m.g, orange1.1g029168m.g, orange1.1g000630m.g, orange1.1g045512m.g, orange1.1g030468m.g, orange1.1g048674m.g, orange1.1g004021m.g, orange1.1g007099m.g, orange1.1g046700m.g, orange1.1g038823m.g, orange1.1g000926m.g, orange1.1g045396m.g, orange1.1g045014m.g, orange1.1g016781m.g, orange1.1g046871m.g, orange1.1g041996m.g, orange1.1g047199m.g,
orange1.1g025405m.g, orange1.1g018103m.g, orange1.1g026346m.g, orange1.1g006929m.g, orange1.1g031181m.g, orange1.1g005066m.g, orange1.1g014743m.g, orange1.1g037918m.g, orange1.1g037421m.g, orange1.1g042583m.g, orange1.1g032720m.g, orange1.1g040164m.g, orange1.1g017532m.g, orange1.1g037552m.g, orange1.1g010577m.g, orange1.1g012504m.g, orange1.1g041478m.g, orange1.1g030300m.g, orange1.1g017913m.g, orange1.1g015942m.g, orange1.1g042488m.g, orange1.1g018310m.g, orange1.1g033574m.g, orange1.1g025094m.g, orange1.1g039295m.g,
orange1.1g031453m.g, orange1.1g011534m.g, orange1.1g036404m.g, orange1.1g030025m.g, orange1.1g042051m.g, orange1.1g039441m.g, orange1.1g040644m.g, orange1.1g003632m.g, orange1.1g041440m.g, orange1.1g035373m.g, orange1.1g019063m.g, orange1.1g005544m.g, orange1.1g037458m.g, orange1.1g003366m.g, orange1.1g033872m.g, orange1.1g006367m.g, orange1.1g046705m.g, orange1.1g037945m.g, orange1.1g015635m.g, orange1.1g034902m.g, orange1.1g007744m.g, orange1.1g003086m.g, orange1.1g036298m.g, orange1.1g040454m.g, orange1.1g011671m.g,
orange1.1g002414m.g, orange1.1g000296m.g, orange1.1g018669m.g, orange1.1g006740m.g, orange1.1g000906m.g, orange1.1g013416m.g, orange1.1g037416m.g, orange1.1g009786m.g, orange1.1g043296m.g, orange1.1g040456m.g, orange1.1g034926m.g, orange1.1g035095m.g, orange1.1g041044m.g, orange1.1g036854m.g, orange1.1g031573m.g, orange1.1g002682m.g, orange1.1g032156m.g, orange1.1g044579m.g, orange1.1g040045m.g, orange1.1g015370m.g, orange1.1g037390m.g, orange1.1g046589m.g, orange1.1g014235m.g, orange1.1g035460m.g, orange1.1g021851m.g,
orange1.1g040376m.g, orange1.1g048151m.g, orange1.1g044553m.g, orange1.1g003818m.g, orange1.1g002146m.g, orange1.1g043389m.g, orange1.1g043574m.g, orange1.1g048025m.g, orange1.1g001057m.g, orange1.1g032153m.g, orange1.1g041448m.g, orange1.1g011676m.g, orange1.1g006952m.g, orange1.1g046297m.g, orange1.1g019725m.g, orange1.1g012245m.g, orange1.1g014353m.g, orange1.1g043238m.g, orange1.1g048525m.g, orange1.1g019606m.g, orange1.1g009534m.g, orange1.1g010592m.g, orange1.1g045094m.g, orange1.1g039088m.g, orange1.1g010086m.g,
orange1.1g032965m.g, orange1.1g035544m.g, orange1.1g018342m.g, orange1.1g043949m.g, orange1.1g024230m.g, orange1.1g014979m.g, orange1.1g046009m.g, orange1.1g031693m.g, orange1.1g023664m.g, orange1.1g041580m.g, orange1.1g040737m.g, orange1.1g041974m.g, orange1.1g018547m.g, orange1.1g041622m.g, orange1.1g041022m.g, orange1.1g045024m.g, orange1.1g040090m.g, orange1.1g006541m.g, orange1.1g001837m.g, orange1.1g042449m.g, orange1.1g006806m.g, orange1.1g019878m.g, orange1.1g015255m.g, orange1.1g030356m.g, orange1.1g022161m.g,
orange1.1g040418m.g, orange1.1g034131m.g, orange1.1g003523m.g, orange1.1g014368m.g, orange1.1g023337m.g, orange1.1g041721m.g, orange1.1g033318m.g, orange1.1g034771m.g, orange1.1g048750m.g, orange1.1g016422m.g, orange1.1g007588m.g, orange1.1g030763m.g, orange1.1g018623m.g, orange1.1g031517m.g, orange1.1g042853m.g, orange1.1g045459m.g, orange1.1g007558m.g, orange1.1g026845m.g, orange1.1g005761m.g, orange1.1g033056m.g, orange1.1g015555m.g, orange1.1g026195m.g, orange1.1g030500m.g, orange1.1g031662m.g, orange1.1g043657m.g,
orange1.1g009184m.g, orange1.1g027190m.g, orange1.1g047998m.g, orange1.1g022448m.g, orange1.1g014324m.g, orange1.1g044501m.g, orange1.1g038499m.g, orange1.1g041645m.g, orange1.1g031322m.g, orange1.1g027012m.g, orange1.1g040805m.g, orange1.1g013401m.g, orange1.1g042170m.g, orange1.1g008111m.g, orange1.1g035558m.g, orange1.1g000241m.g, orange1.1g028060m.g, orange1.1g032000m.g, orange1.1g038912m.g, orange1.1g036934m.g, orange1.1g033664m.g, orange1.1g005952m.g, orange1.1g035992m.g, orange1.1g037522m.g, orange1.1g027552m.g,
orange1.1g041271m.g, orange1.1g014328m.g, orange1.1g041767m.g, orange1.1g037287m.g, orange1.1g048244m.g, orange1.1g042755m.g, orange1.1g005687m.g, orange1.1g031168m.g, orange1.1g048714m.g, orange1.1g038669m.g, orange1.1g043421m.g, orange1.1g026199m.g, orange1.1g018814m.g, orange1.1g002830m.g, orange1.1g003243m.g, orange1.1g035654m.g, orange1.1g003315m.g, orange1.1g013016m.g, orange1.1g041815m.g, orange1.1g046592m.g, orange1.1g019961m.g, orange1.1g026940m.g, orange1.1g035094m.g, orange1.1g041791m.g, orange1.1g011119m.g,
orange1.1g048600m.g, orange1.1g044476m.g, orange1.1g009431m.g, orange1.1g010627m.g, orange1.1g034995m.g, orange1.1g035637m.g, orange1.1g035862m.g, orange1.1g038710m.g, orange1.1g023009m.g, orange1.1g041521m.g, orange1.1g043995m.g, orange1.1g034980m.g, orange1.1g031051m.g, orange1.1g016920m.g, orange1.1g041778m.g, orange1.1g047907m.g, orange1.1g041863m.g, orange1.1g017208m.g, orange1.1g043501m.g, orange1.1g040133m.g, orange1.1g010606m.g, orange1.1g014352m.g, orange1.1g046726m.g, orange1.1g038511m.g, orange1.1g013629m.g,
orange1.1g022591m.g, orange1.1g004349m.g, orange1.1g027210m.g, orange1.1g038692m.g, orange1.1g028450m.g, orange1.1g013632m.g, orange1.1g009204m.g, orange1.1g002259m.g, orange1.1g027850m.g, orange1.1g028921m.g, orange1.1g020314m.g, orange1.1g044704m.g, orange1.1g037521m.g, orange1.1g016474m.g, orange1.1g040619m.g, orange1.1g021710m.g, orange1.1g021051m.g, orange1.1g036567m.g, orange1.1g020190m.g, orange1.1g014332m.g, orange1.1g014177m.g, orange1.1g016704m.g, orange1.1g028863m.g, orange1.1g008840m.g, orange1.1g027898m.g,
orange1.1g041658m.g, orange1.1g039484m.g, orange1.1g003284m.g, orange1.1g033936m.g, orange1.1g032568m.g, orange1.1g006655m.g, orange1.1g001835m.g, orange1.1g031029m.g, orange1.1g031038m.g, orange1.1g039123m.g, orange1.1g018989m.g, orange1.1g044214m.g, orange1.1g007197m.g, orange1.1g041794m.g, orange1.1g033492m.g, orange1.1g033212m.g, orange1.1g015648m.g, orange1.1g018820m.g, orange1.1g009283m.g, orange1.1g001966m.g, orange1.1g046740m.g, orange1.1g018903m.g, orange1.1g033206m.g, orange1.1g031714m.g, orange1.1g043719m.g,
orange1.1g000179m.g, orange1.1g042401m.g, orange1.1g041680m.g, orange1.1g033382m.g, orange1.1g045631m.g, orange1.1g007486m.g, orange1.1g046783m.g, orange1.1g038250m.g, orange1.1g012495m.g, orange1.1g029574m.g, orange1.1g039981m.g, orange1.1g032577m.g, orange1.1g033417m.g, orange1.1g045344m.g, orange1.1g005642m.g, orange1.1g004955m.g, orange1.1g007688m.g

Regulon: orange1.1g001406m.g targets
